Pathway: Degradation of flavonoids - Mycolicibacterium tokaiense
KEGG pathway mty00946
Organism: Mycolicibacterium tokaiense (Prokaryotes > Bacteria > Actinomycetota > Mycolicibacterium)
The steps and any description are KEGG's general ones. This genome's genes are matched to them by orthology.
Class: Metabolism > Biosynthesis of other secondary metabolites

Flavonoids are polyphenolic compounds with the C6-C3-C6 skeleton structure. Natural flavonoids, including their O-glycoside and C-glycoside forms, are synthesized as plant secondary metabolites and thus ubiquitously found in foods of plant origin. Because of the potential health benefits of dietary flavonoids, there has been much interest in characterizing the involvement of gut microbiome and identifying key metabolites and their interactions. For example, equol metabolized from soy products is known to have estrogenic activity.

Reactions:
- Daidzin => Daidzein. Daidzin + H2O <=> Daidzein + beta-D-Glucose (R13051, EC 3.2.1.21). Catalysed by beta-glucosidase: MTOK_51580; beta-glucosidase: MTOK_51710.
- Genistin => Genistein. Genistin + H2O <=> Genistein + beta-D-Glucose (R13052, EC 3.2.1.21). Catalysed by beta-glucosidase: MTOK_51580; beta-glucosidase: MTOK_51710.
- Isoquercitrin => Quercetin. Isoquercitrin + H2O <=> Quercetin + beta-D-Glucose (R13065, EC 3.2.1.21). Catalysed by beta-glucosidase: MTOK_51580; beta-glucosidase: MTOK_51710.
- Naringenin 7-O-beta-D-glucoside => Naringenin. Naringenin 7-O-beta-D-glucoside + H2O <=> Naringenin + beta-D-Glucose (R13081, EC 3.2.1.21). Catalysed by beta-glucosidase: MTOK_51580; beta-glucosidase: MTOK_51710.
